AMP biosynthesis via salvage pathway in Eremothecium sinecaudum

Class: Purine metabolism. Proteins placed by automatic annotation (unreviewed entries).

Sub-pathway: AMP from adenine
Step 1 of 1: adenine phosphoribosyltransferase (EC 2.4.2.7). Genes: AW171_hschr63591 (A0A109UZN3)
  AMP + diphosphate = 5-phospho-alpha-D-ribose 1-diphosphate + adenine [RHEA:16609]

Not placed at a step:
Other members. Genes: AW171_hschr84510 (A0A109V0F1)
